L-methionine biosynthesis via de novo pathway in Neobacillus bataviensis

Class: Amino-acid biosynthesis. Proteins placed by automatic annotation (unreviewed entries).

Sub-pathway: L-homoserine from L-aspartate
Step 1 of 3: aspartate kinase (EC 2.7.2.4). Genes: FB550_11930 (A0A561CMQ6), FB550_104144 (A0A561DGX9), FB550_101838 (A0A561DZQ4)
  L-aspartate + ATP = 4-phospho-L-aspartate + ADP [RHEA:23776]
Step 2 of 3: aspartate-semialdehyde dehydrogenase (EC 1.2.1.11). Genes: asd (FB550_101839, A0A561DZM0)
  L-aspartate 4-semialdehyde + phosphate + NADP(+) = 4-phospho-L-aspartate + NADPH + H(+) [RHEA:24284]
Step 3 of 3: homoserine dehydrogenase (EC 1.1.1.3). Genes: FB550_113163 (A0A561CTS6), FB550_10823 (A0A561D5P9)
  L-homoserine + NADP(+) = L-aspartate 4-semialdehyde + NADPH + H(+) [RHEA:15761]

Sub-pathway: L-methionine from L-homocysteine (MetE route)
Step 1 of 1: 5-methyltetrahydropteroyltriglutamate--homocysteine S-methyltransferase (EC 2.1.1.14). Genes: metE (FB550_109226, A0A561D5V9)
  5-methyltetrahydropteroyltri-L-glutamate + L-homocysteine = tetrahydropteroyltri-L-glutamate + L-methionine [RHEA:21196]

Sub-pathway: L-methionine from L-homocysteine (MetH route)
Step 1 of 1: methionine synthase (EC 2.1.1.13). Genes: FB550_108189 (A0A561D6G5)
  (6S)-5-methyl-5,6,7,8-tetrahydrofolate + L-homocysteine = (6S)-5,6,7,8-tetrahydrofolate + L-methionine [RHEA:11172]

Sub-pathway: O-acetyl-L-homoserine from L-homoserine
Step 1 of 1: homoserine O-acetyltransferase (EC 2.3.1.31). Genes: metAA (FB550_102131, A0A561DRY3)
  L-homoserine + acetyl-CoA = O-acetyl-L-homoserine + CoA [RHEA:13701]
